Pathway: Carbon fixation pathways in prokaryotes - Acetivibrio saccincola
KEGG pathway hsc00720
Organism: Acetivibrio saccincola (Prokaryotes > Bacteria > Clostridia > Acetivibrio)
Genes are placed on KEGG's reference pathway by orthology. The organism may not use every step.
Class: Metabolism > Energy metabolism

[Phosphate acetyltransferase-acetate kinase pathway, acetyl-CoA => acetate (module M00579, complete in this genome)]
Step 1: Acetyl-CoA <=> Acetyl phosphate. Acetyl-CoA + Orthophosphate <=> CoA + Acetyl phosphate (R00230, EC 2.3.1.8). Catalysed by phosphate acetyltransferase: pta (HVS_07385).
Step 2: Acetyl phosphate <=> Acetate. ATP + Acetate <=> ADP + Acetyl phosphate (R00315, EC 2.7.2.1). Catalysed by acetate kinase: ackA (HVS_07390).

[Reductive citrate cycle (Arnon-Buchanan cycle) (module M00173, partly present)]
Step 1: Acetyl-CoA => Pyruvate. 2 Reduced ferredoxin + Acetyl-CoA + CO2 + 2 H+ <=> 2 Oxidized ferredoxin + Pyruvate + CoA (R01196, EC 1.2.7.1, 1.2.7.11). Catalysed by pyruvate ferredoxin oxidoreductase alpha subunit: porA (HVS_00120), padG (HVS_08105); pyruvate ferredoxin oxidoreductase beta subunit: padI (HVS_08100), porB (HVS_00125); pyruvate ferredoxin oxidoreductase delta subunit: HVS_08110, porD1 (HVS_00115); pyruvate ferredoxin oxidoreductase gamma subunit: porC1 (HVS_00110), porC3 (HVS_08115); 2-oxoglutarate/2-oxoacid ferredoxin oxidoreductase subunit alpha: korA1 (HVS_07775), korA2 (HVS_07800); 2-oxoglutarate/2-oxoacid ferredoxin oxidoreductase subunit beta: korB1 (HVS_07780), korB2 (HVS_07805); pyruvate-ferredoxin/flavodoxin oxidoreductase: nifJ (HVS_10935). Alternatively: Pyruvate + CoA + Oxidized flavodoxin <=> Acetyl-CoA + CO2 + Reduced flavodoxin (R10866, EC 1.2.8.1). Catalysed by pyruvate-ferredoxin/flavodoxin oxidoreductase: nifJ.
Step 2: Pyruvate => Phosphoenolpyruvate. ATP + Pyruvate + Orthophosphate <=> AMP + Phosphoenolpyruvate + Diphosphate (R00206, EC 2.7.9.1). Catalysed by pyruvate, orthophosphate dikinase: ppdK (HVS_11210).
Step 3: Phosphoenolpyruvate => Oxaloacetate. Reaction R00345. No gene is listed for this step.
Step 4: Oxaloacetate => (S)-Malate. Reaction R00342. No gene is listed for this step.
Step 5: (S)-Malate <=> Fumarate. (S)-Malate <=> Fumarate + H2O (R01082, EC 4.2.1.2). Catalysed by fumarate hydratase subunit alpha: ttdA (HVS_12115); fumarate hydratase subunit beta: fumB (HVS_12110).
Step 6: Fumarate <=> Succinate. Reaction R02164 or R00402. No gene is listed for this step.
Step 7: Succinate => Succinyl-CoA. Reaction R00405. No gene is listed for this step.
Step 8: Succinyl-CoA => 2-Oxoglutarate. 2 Reduced ferredoxin + Succinyl-CoA + CO2 + 2 H+ <=> 2 Oxidized ferredoxin + 2-Oxoglutarate + CoA (R01197, EC 1.2.7.11, 1.2.7.3). Catalysed by 2-oxoglutarate/2-oxoacid ferredoxin oxidoreductase subunit alpha: korA1, korA2; 2-oxoglutarate/2-oxoacid ferredoxin oxidoreductase subunit beta: korB1, korB2; 2-oxoglutarate ferredoxin oxidoreductase subunit delta: nuoI (HVS_07770); 2-oxoglutarate ferredoxin oxidoreductase subunit gamma: porC2 (HVS_07785).
Step 9: 2-Oxoglutarate => Isocitrate. Isocitrate + NADP+ <=> 2-Oxoglutarate + CO2 + NADPH + H+ (R00267, EC 1.1.1.42). Catalysed by isocitrate dehydrogenase: icd1 (HVS_05200).
Step 10: Isocitrate => cis-Aconitate. Isocitrate <=> cis-Aconitate + H2O (R01900, EC 4.2.1.3). Catalysed by aconitate hydratase: hacA (HVS_12355).
Step 11: cis-Aconitate => Citrate. Citrate <=> cis-Aconitate + H2O (R01325, EC 4.2.1.3). Catalysed by aconitate hydratase: hacA.
Step 12: Citrate => (3S)-Citryl-CoA. Reaction R01322. No gene is listed for this step.
Step 13: (3S)-Citryl-CoA => Oxaloacetate + Acetyl-CoA. Reaction R00354. No gene is listed for this step.

[Further reactions]
Formate + Tetrahydrofolate => 10-Formyltetrahydrofolate. Tetrahydrofolate + Formate + ATP <=> ADP + Orthophosphate + 10-Formyltetrahydrofolate (R00943, EC 6.3.4.3). Catalysed by formate--tetrahydrofolate ligase: fhs (HVS_00155).
10-Formyltetrahydrofolate => 5,10-Methenyltetrahydrofolate. 5,10-Methenyltetrahydrofolate + H2O <=> 10-Formyltetrahydrofolate + H+ (R01655, EC 3.5.4.9). Catalysed by methylenetetrahydrofolate dehydrogenase (NADP+) / methenyltetrahydrofolate cyclohydrolase: folD (HVS_07405).
5,10-Methenyltetrahydrofolate => 5,10-Methylenetetrahydrofolate. 5,10-Methylenetetrahydrofolate + NADP+ <=> 5,10-Methenyltetrahydrofolate + NADPH (R01220, EC 1.5.1.5). Catalysed by methylenetetrahydrofolate dehydrogenase (NADP+) / methenyltetrahydrofolate cyclohydrolase: folD.
5,10-Methylenetetrahydrofolate => 5-Methyltetrahydrofolate. 5-Methyltetrahydrofolate + NAD+ <=> 5,10-Methylenetetrahydrofolate + NADH + H+ (R07168, EC 1.5.1.54). Catalysed by methylenetetrahydrofolate reductase (NADH): metF1 (HVS_05460), metF2 (HVS_13950).
Acetate => Acetyl-CoA. ATP + Acetate + CoA <=> AMP + Diphosphate + Acetyl-CoA (R00235, EC 6.2.1.1). Catalysed by acetyl-CoA synthetase: acsA (HVS_04915).

[Modules complete in this genome]
Phosphate acetyltransferase-acetate kinase pathway, acetyl-CoA => acetate (M00579)
